Complex: Predicted complex ATP7A-COG1-COG2-COG3 and others
Organism: Homo sapiens
Complex Portal accession: CPX-14004

Components:
COG7 (Conserved oligomeric Golgi complex subunit 7, UniProt P83436)
ATP7A (Copper-transporting ATPase 1, UniProt Q04656)
COG2 (Conserved oligomeric Golgi complex subunit 2, UniProt Q14746)
PKN1 (Serine/threonine-protein kinase N1, UniProt Q16512)
COG1 (Conserved oligomeric Golgi complex subunit 1, UniProt Q8WTW3)
COG3 (Conserved oligomeric Golgi complex subunit 3, UniProt Q96JB2)
COG8 (Conserved oligomeric Golgi complex subunit 8, UniProt Q96MW5)
COG4 (Conserved oligomeric Golgi complex subunit 4, UniProt Q9H9E3)
COG5 (Conserved oligomeric Golgi complex subunit 5, UniProt Q9UP83)
COG6 (Conserved oligomeric Golgi complex subunit 6, UniProt Q9Y2V7)

hu.MAP: huMAP3_04294.1
Evidence: machine learning method evidence used in automatic assertion (ECO:0008004)